Myo-inositol degradation into acetyl-CoA in Psychrobacillus psychrotolerans

Class: Polyol metabolism. Proteins placed by automatic annotation (unreviewed entries).

Sub-pathway: acetyl-CoA from myo-inositol
Step 7 of 7: methylmalonate-semialdehyde dehydrogenase (CoA acylating) (EC 1.2.1.27). Genes: iolA (SAMN05421670_0571, A0A1I5UWG8)
  3-oxopropanoate + NAD(+) + CoA + H2O = hydrogencarbonate + acetyl-CoA + NADH + H(+) [RHEA:76615]
  2-methyl-3-oxopropanoate + NAD(+) + CoA + H2O = propanoyl-CoA + hydrogencarbonate + NADH + H(+) [RHEA:20804]
